One subsystem of YL32 (AGStecher/OMM12-Resource), a genome-scale metabolic model of Enterocloster clostridioformis: 19 reactions and 11 genes.

1. Ethanol:NAD+ oxidoreductase, EC 1.1.1.1
   NAD + Ethanol ⇌ H+ + NADH + Acetaldehyde  (cytosol)
   Genes: QQR03842_1

2. propanoyl-CoA:phosphate propanoyltransferase, EC 2.3.1.222
   Phosphate + Propionyl-CoA ⇌ CoA + Propionyl phosphate  (cytosol)
   Genes: QQR00549_1 or QQR00569_1 or QQR02664_1

3. Glycerol:NAD+ oxidoreductase, EC 1.1.1.1
   NAD + Glycerol ⇌ H+ + NADH + D-Glyceraldehyde  (cytosol)
   Genes: QQR02659_1 or QQR02731_1 or QQR02739_1 or QQR03842_1

4. Retinol:NAD+ oxidoreductase, EC 1.1.1.1
   NAD + Retinol ⇌ H+ + NADH + Retinal  (cytosol)
   Genes: QQR03842_1

5. Propane-1,3-diol:NAD+ 1-oxidoreductase, EC 1.1.1.1
   H+ + NADH + Propanal ⇌ NAD + Optal  (cytosol)
   Genes: QQQ99332_1 or QQR00277_1 or QQR02671_1 or QQR03842_1

6. Phenylethylalcohol:NAD+ oxidoreductase, EC 1.1.1.1
   NAD + 2-phenylethanol ⇌ H+ + NADH + alpha-Tolualdehyde  (cytosol)
   Genes: QQR03842_1

7. ATP:branched-chain-fatty-acid 1-phosphotransferase, EC 2.7.2.7, 2.7.2.1, 2.7.2.15, 2.7.2.14
   H+ + ATP + Isobutyrate ⇌ ADP + 2-Methylpropionyl phosphate  (cytosol)
   Genes: QQR00550_1

8. 4-Hydroxyphenylethanol:NAD+ oxidoreductase, EC 1.1.1.1
   NAD + Tyrosol ⇌ H+ + NADH + 4-Hydroxyphenylacetaldehyde  (cytosol)
   Genes: QQR03842_1

9. rxn03282, EC 1.1.1.1
   NAD + 5beta-Cholestane-3alpha,7alpha,26-triol ⇌ H+ + NADH + 3alpha,7alpha-Dihydroxy-5beta-cholestan-26-al  (cytosol)
   Genes: QQR03842_1

10. 3,4-Dihydroxyphenylethyleneglycol:NAD+ oxidoreductase, EC 1.1.1.1
   NAD + 3,4-Dihydroxyphenylethyleneglycol ⇌ H+ + NADH + 3,4-Dihydroxymandelaldehyde  (cytosol)
   Genes: QQR03842_1

11. 3-Methylbutanol:NAD(P) oxidoreductase, EC 1.1.1.1
   NAD + Isoamyl alcohol ⇌ H+ + NADH + 3-Methylbutanal  (cytosol)
   Genes: QQR03842_1

12. 1-hydroxymethylnaphthalene:NAD+ oxidoreductase, EC 1.1.1.1
   NAD + 1-Naphthalenemethanol ⇌ H+ + NADH + 1-Naphthaldehyde  (cytosol)
   Genes: QQR03842_1

13. (2-naphthyl)methanol:NAD+ oxidoreductase, EC 1.1.1.1
   NAD + (2-Naphthyl)methanol ⇌ H+ + NADH + 2-Naphthaldehyde  (cytosol)
   Genes: QQR03842_1

14. Trichloroethanol:NAD+ oxidoreductase, EC 1.1.1.1
   H+ + NADH + Chloral hydrate → H2O + NAD + Trichloroethanol  (cytosol)
   Genes: QQR03842_1

15. alcophosphamide:NAD+ oxidoreductase, EC 1.1.1.1
   H+ + NADH + Aldophosphamide ⇌ NAD + Alcophosphamide  (cytosol)
   Genes: QQR03842_1

16. 2-phenyl-1,3-propanediol monocarbamate:NAD+ oxidoreductase, EC 1.1.1.1
   NAD + 2-Phenyl-1,3-propanediol monocarbamate ⇌ H+ + NADH + 3-Carbamoyl-2-phenylpropionaldehyde  (cytosol)
   Genes: QQR03842_1

17. 4-hydroxy-5-phenyltetrahydro-1,3-oxazin-2-one:NAD+ oxidoreductase, EC 1.1.1.1
   NAD + 4-Hydroxy-5-phenyltetrahydro-1,3-oxazin-2-one ⇌ H+ + NADH + 5-Phenyl-1,3-oxazinane-2,4-dione  (cytosol)
   Genes: QQR03842_1

18. trans-3-Chloro-2-propene-1-ol:NAD+ oxidoreductase, EC 1.1.1.1
   NAD + trans-3-Chloro-2-propene-1-ol ⇌ H+ + NADH + 3-Chloroallyl aldehyde  (cytosol)
   Genes: QQR03842_1

19. cis-3-Chloro-2-propene-1-ol:NAD+ oxidoreductase, EC 1.1.1.1
   NAD + cis-3-Chloro-2-propene-1-ol ⇌ H+ + NADH + cis-3-Chloroallyl aldehyde  (cytosol)
   Genes: QQR03842_1

Subsystem: (S)-propane-1,2-diol degradation